Carotenoid biosynthesis - Nocardia yunnanensis
KEGG pathway nyu00906
Organism: Nocardia yunnanensis (Prokaryotes > Bacteria > Actinomycetota > Nocardia)
The steps and any description are KEGG's general ones. This genome's genes are matched to them by orthology.
Class: Metabolism > Metabolism of terpenoids and polyketides

## Lycopene biosynthesis, geranylgeranyl-PP => lycopene (module M00097, complete in this genome)
1. Geranylgeranyl diphosphate => Prephytoene diphosphate. 2 Geranylgeranyl diphosphate <=> Diphosphate + Prephytoene diphosphate (R02065, EC 2.5.1.32). Catalysed by 15-cis-phytoene synthase: D7D52_18900.
2. Prephytoene diphosphate => 15-cis-Phytoene. Prephytoene diphosphate <=> Diphosphate + 15-cis-Phytoene (R04218, EC 2.5.1.32). Catalysed by 15-cis-phytoene synthase: D7D52_18900.
3. 15-cis-Phytoene => 15,9'-dicis-Phytofluene. Reaction R09653. No gene is listed for this step.
4. 15,9'-dicis-Phytofluene => 9,15,9'-tricis-zeta-Carotene. Reaction R09654. No gene is listed for this step.
5. 9,15,9'-tricis-zeta-Carotene => 9,9'-dicis-zeta-Carotene. Reaction R09655. No gene is listed for this step.
6. 9,9'-dicis-zeta-Carotene => 7,9,9'-tricis-Neurosporene. Reaction R09656. No gene is listed for this step.
7. 7,9,9'-tricis-Neurosporene => 7,9,7',9'-tetracis-Lycopene. Reaction R09658. No gene is listed for this step.
8. 7,9,7',9'-tetracis-Lycopene => Lycopene. Reaction R07512. No gene is listed for this step.
9. From the product of step 2: 15-cis-Phytoene => all-trans-Phytofluene. 15-cis-Phytoene + Acceptor <=> all-trans-Phytofluene + Reduced acceptor (R09692, EC 1.3.99.28, 1.3.99.29, 1.3.99.31). Catalysed by phytoene desaturase: crtI (D7D52_18910).
10. all-trans-Phytofluene => all-trans-zeta-Carotene. all-trans-Phytofluene + Acceptor <=> all-trans-zeta-Carotene + Reduced acceptor (R04787, EC 1.3.99.28, 1.3.99.29, 1.3.99.31). Catalysed by phytoene desaturase: crtI.
11. all-trans-zeta-Carotene => all-trans-Neurosporene. all-trans-zeta-Carotene + Reduced acceptor + Oxygen <=> all-trans-Neurosporene + 2 H2O + Acceptor (R04798, EC 1.3.99.26, 1.3.99.28, 1.3.99.31). Catalysed by phytoene desaturase: crtI.
12. all-trans-Neurosporene => Lycopene. all-trans-Neurosporene + Reduced acceptor + Oxygen <=> Lycopene + Acceptor + 2 H2O (R04800, EC 1.3.99.26, 1.3.99.31). Catalysed by phytoene desaturase: crtI.

## Zeaxanthin biosynthesis, lycopene => beta-carotene => zeaxanthin (module M01045, partly present)
1. Lycopene <=> gamma-Carotene (R05341, EC 5.5.1.19). Catalysed by lycopene beta-cyclase: D7D52_28455, D7D52_35750.
2. gamma-Carotene <=> beta-Carotene (R03824, EC 5.5.1.19). Catalysed by lycopene beta-cyclase: D7D52_28455, D7D52_35750.
3. beta-Carotene => beta-Cryptoxanthin. Reaction R07558. No gene is listed for this step.
4. beta-Cryptoxanthin => Zeaxanthin. Reaction R07559. No gene is listed for this step.

## Further reactions
  delta-Carotene <=> alpha-Carotene (R06962, EC 5.5.1.19). Catalysed by lycopene beta-cyclase: D7D52_28455, D7D52_35750.
  Prephytoene diphosphate => 15-cis-Phytoene. Prephytoene diphosphate <=> all-trans-Phytoene + Diphosphate (R07270, EC 2.5.1.32). Catalysed by 15-cis-phytoene synthase: D7D52_18900.
  all-trans-Neurosporene <=> beta-Zeacarotene (R04801, EC 5.5.1.19). Catalysed by lycopene beta-cyclase: D7D52_28455, D7D52_35750.
  beta-Zeacarotene <=> 7,8-Dihydro-beta-carotene (R07856, EC 5.5.1.19). Catalysed by lycopene beta-cyclase: D7D52_28455, D7D52_35750.

## Modules complete in this genome
  Lycopene biosynthesis, geranylgeranyl-PP => lycopene (M00097)
